Pathway: Peptidoglycan biosynthesis - Clavibacter seminis
KEGG pathway csei00550
Organism: Clavibacter seminis (Prokaryotes > Bacteria > Actinomycetota > Clavibacter)
Derived from the reference map by orthology, which does not show that the pathway is active here.
Only part of this genome's gene assignments is listed here.
Class: Metabolism > Glycan biosynthesis and metabolism

Reactions
  UDP-N-acetyl-alpha-D-glucosamine => UDP-N-acetyl-3-(1-carboxyvinyl)-D-glucosamine. Phosphoenolpyruvate + UDP-N-acetyl-alpha-D-glucosamine <=> UDP-N-acetyl-3-(1-carboxyvinyl)-D-glucosamine + Orthophosphate (R00660, EC 2.5.1.7). Catalysed by UDP-N-acetylglucosamine 1-carboxyvinyltransferase: murA (KYT88_06970).
  UDP-N-acetylmuramate => UDP-N-acetylmuramoyl-L-alanine. ATP + UDP-N-acetylmuramate + L-Alanine <=> ADP + Orthophosphate + UDP-N-acetylmuramoyl-L-alanine (R03193, EC 6.3.2.8). Catalysed by UDP-N-acetylmuramate--alanine ligase: murC (KYT88_09675).
  UDP-N-acetylmuramoyl-L-alanine => UDP-N-acetylmuramoyl-L-alanyl-D-glutamate. ATP + UDP-N-acetylmuramoyl-L-alanine + D-Glutamate <=> ADP + Orthophosphate + UDP-N-acetylmuramoyl-L-alanyl-D-glutamate (R02783, EC 6.3.2.9). Catalysed by UDP-N-acetylmuramoylalanine--D-glutamate ligase: murD (KYT88_09690).
  UDPMurNAc(oyl-L-Ala-D-gamma-Glu-L-Lys-D-Ala-D-Ala) + di-trans,poly-cis-Undecaprenyl phosphate => MurAc(oyl-L-Ala-D-gamma-Glu-L-Lys-D-Ala-D-Ala)-diphospho-undecaprenol. UDPMurNAc(oyl-L-Ala-D-gamma-Glu-L-Lys-D-Ala-D-Ala) + di-trans,poly-cis-Undecaprenyl phosphate <=> UMP + MurAc(oyl-L-Ala-D-gamma-Glu-L-Lys-D-Ala-D-Ala)-diphospho-undecaprenol (R05629, EC 2.7.8.13). Catalysed by phospho-N-acetylmuramoyl-pentapeptide-transferase: mraY (KYT88_09695).
  MurAc(oyl-L-Ala-D-gamma-Glu-L-Lys-D-Ala-D-Ala)-diphospho-undecaprenol => Undecaprenyl-diphospho-N-acetylmuramoyl-(N-acetylglucosamine)-L-alanyl-gamma-D-glutamyl-L-lysyl-D-alanyl-D-alanine. MurAc(oyl-L-Ala-D-gamma-Glu-L-Lys-D-Ala-D-Ala)-diphospho-undecaprenol + UDP-N-acetyl-alpha-D-glucosamine <=> Undecaprenyl-diphospho-N-acetylmuramoyl-(N-acetylglucosamine)-L-alanyl-gamma-D-glutamyl-L-lysyl-D-alanyl-D-alanine + UDP (R05662, EC 2.4.1.227). Catalysed by UDP-N-acetylglucosamine--N-acetylmuramyl-(pentapeptide) pyrophosphoryl-undecaprenol N-acetylglucosamine transferase: murG (KYT88_09680).
  UDP-N-acetylmuramoyl-L-alanyl-D-glutamate => UDP-N-acetylmuramoyl-L-alanyl-gamma-D-glutamyl-meso-2,6-diaminopimelate. ATP + UDP-N-acetylmuramoyl-L-alanyl-D-glutamate + meso-2,6-Diaminoheptanedioate <=> ADP + Orthophosphate + UDP-N-acetylmuramoyl-L-alanyl-gamma-D-glutamyl-meso-2,6-diaminopimelate (R02788, EC 6.3.2.13). Catalysed by UDP-N-acetylmuramoyl-L-alanyl-D-glutamate--2,6-diaminopimelate ligase: KYT88_09705.
  UDP-N-acetylmuramoyl-L-alanyl-D-glutamyl-6-carboxy-L-lysyl-D-alanyl-D-alanine + di-trans,poly-cis-Undecaprenyl phosphate => Undecaprenyl-diphospho-N-acetylmuramoyl-L-alanyl-D-glutamyl-meso-2,6-diaminopimeloyl-D-alanyl-D-alanine. UDP-N-acetylmuramoyl-L-alanyl-D-glutamyl-6-carboxy-L-lysyl-D-alanyl-D-alanine + di-trans,poly-cis-Undecaprenyl phosphate <=> UMP + Undecaprenyl-diphospho-N-acetylmuramoyl-L-alanyl-D-glutamyl-meso-2,6-diaminopimeloyl-D-alanyl-D-alanine (R05630, EC 2.7.8.13). Catalysed by phospho-N-acetylmuramoyl-pentapeptide-transferase: mraY.
  Undecaprenyl-diphospho-N-acetylmuramoyl-L-alanyl-D-glutamyl-meso-2,6-diaminopimeloyl-D-alanyl-D-alanine => Undecaprenyl-diphospho-N-acetylmuramoyl-(N-acetylglucosamine)-L-alanyl-D-glutamyl-meso-2,6-diaminopimeloyl-D-alanyl-D-alanine. Undecaprenyl-diphospho-N-acetylmuramoyl-L-alanyl-D-glutamyl-meso-2,6-diaminopimeloyl-D-alanyl-D-alanine + UDP-N-acetyl-alpha-D-glucosamine <=> Undecaprenyl-diphospho-N-acetylmuramoyl-(N-acetylglucosamine)-L-alanyl-D-glutamyl-meso-2,6-diaminopimeloyl-D-alanyl-D-alanine + UDP (R05032, EC 2.4.1.227). Catalysed by UDP-N-acetylglucosamine--N-acetylmuramyl-(pentapeptide) pyrophosphoryl-undecaprenol N-acetylglucosamine transferase: murG.
  trans,trans-Farnesyl diphosphate => di-trans,poly-cis-Undecaprenyl diphosphate. trans,trans-Farnesyl diphosphate + 8 Isopentenyl diphosphate <=> di-trans,poly-cis-Undecaprenyl diphosphate + 8 Diphosphate (R06447, EC 2.5.1.31). Catalysed by undecaprenyl diphosphate synthase: KYT88_08175.

Other genes on the map
  KYT88_09710: penicillin-binding protein 2 [K03587; EC 3.4.16.4]
